Type X secretion system in Kibdelosporangium phytohabitans KLBMP1111

Genome GCF_001302585.1 (Actinomycetota); 1 of 6 orthologous groups present.

- ChiX, Type X secretion system peptidoglycan hydrolase component ChiX (COG6078): AOZ06_RS44435 (WP_236951938.1, 287 aa)
Not found in this genome: ChiW (COG6077), ChiY (COG6079), ChiZ (COG6080), LydA (COG6081), ZliS (COG3926)
